Pathway: Glyoxylate and dicarboxylate metabolism - Haloplanus rubicundus CBA1112
KEGG pathway haq00630
Organism: Haloplanus rubicundus CBA1112 (Prokaryotes > Archaea > Methanobacteriota > Haloplanus)
Projected from a reference pathway through KEGG orthologs, so not all of it need apply to this organism.
Class: Metabolism > Carbohydrate metabolism

## Glyoxylate cycle (module M00012, partly present)
1. Acetyl-CoA + Oxaloacetate <=> Citrate. Citrate + CoA <=> Acetyl-CoA + H2O + Oxaloacetate (R00351, EC 2.3.3.5). Catalysed by 2-methylcitrate synthase: DU484_06415.
2. Citrate <=> cis-Aconitate. Citrate <=> cis-Aconitate + H2O (R01325, EC 4.2.1.3). Catalysed by aconitate hydratase: DU484_04150.
3. cis-Aconitate <=> Isocitrate. Isocitrate <=> cis-Aconitate + H2O (R01900, EC 4.2.1.3). Catalysed by aconitate hydratase: DU484_04150.
4. Isocitrate => Glyoxylate. Isocitrate <=> Succinate + Glyoxylate (R00479, EC 4.1.3.1). Catalysed by isocitrate/methylisocitrate lyase: DU484_04585.
5. Acetyl-CoA + Glyoxylate => (S)-Malate. Reaction R00472 or R00473 then R10612. No gene is listed for this step.
6. (S)-Malate <=> Oxaloacetate. (S)-Malate + NAD+ <=> Oxaloacetate + NADH + H+ (R00342, EC 1.1.1.37). Catalysed by malate dehydrogenase: DU484_02480.

## Propanoyl-CoA metabolism, propanoyl-CoA => succinyl-CoA (module M00741, partly present)
1. Propanoyl-CoA => (S)-Methylmalonyl-CoA. ATP + Propanoyl-CoA + HCO3- <=> ADP + Orthophosphate + (S)-Methylmalonyl-CoA (R01859, EC 6.4.1.3). Catalysed by acetyl-CoA/propionyl-CoA/long-chain acyl-CoA carboxylase, biotin carboxylase, biotin carboxyl carrier protein: DU484_10865; acetyl-CoA/propionyl-CoA carboxylase carboxyl transferase subunit: DU484_13440.
2. (S)-Methylmalonyl-CoA => (R)-Methylmalonyl-CoA. (R)-Methylmalonyl-CoA <=> (S)-Methylmalonyl-CoA (R02765, EC 5.1.99.1). Catalysed by methylmalonyl-CoA/ethylmalonyl-CoA epimerase: mce (DU484_13720).
3. (R)-Methylmalonyl-CoA <=> Succinyl-CoA (R00833, EC 5.4.99.2). Catalysed by methylmalonyl-CoA mutase, N-terminal domain: DU484_13750; methylmalonyl-CoA mutase, C-terminal domain: DU484_09145.

## Further reactions
  Acetyl-CoA => Acetoacetyl-CoA. 2 Acetyl-CoA <=> CoA + Acetoacetyl-CoA (R00238, EC 2.3.1.9). Catalysed by acetyl-CoA C-acetyltransferase: DU484_07840, DU484_09165, DU484_10170, DU484_18415.
  (R)-3-Hydroxybutanoyl-CoA => Crotonoyl-CoA. (R)-3-Hydroxybutanoyl-CoA <=> Crotonoyl-CoA + H2O (R03027, EC 4.2.1.55). Catalysed by 3-hydroxybutyryl-CoA dehydratase: DU484_10180.
  (2S)-Ethylmalonyl-CoA <=> (2R)-Ethylmalonyl-CoA (R09979, EC 5.1.99.1). Catalysed by methylmalonyl-CoA/ethylmalonyl-CoA epimerase: mce.
  2-Phosphoglycolate => Glycolate. 2-Phosphoglycolate + H2O <=> Glycolate + Orthophosphate (R01334, EC 3.1.3.18). Catalysed by phosphoglycolate phosphatase: DU484_09715, DU484_17130; phosphoglycolate phosphatase: DU484_15340.
  Glyoxylate + L-Glutamate => 2-Oxoglutarate + Glycine. Glycine + 2-Oxoglutarate <=> Glyoxylate + L-Glutamate (R00372, EC 2.6.1.44). Catalysed by alanine-glyoxylate transaminase / serine-glyoxylate transaminase / serine-pyruvate transaminase: DU484_08960.
  Glyoxylate => Glycine. L-Alanine + Glyoxylate <=> Pyruvate + Glycine (R00369, EC 2.6.1.44). Catalysed by alanine-glyoxylate transaminase / serine-glyoxylate transaminase / serine-pyruvate transaminase: DU484_08960.
  Glycine => L-Serine. 5,10-Methylenetetrahydrofolate + Glycine + H2O <=> Tetrahydrofolate + L-Serine (R00945, EC 2.1.2.1). Catalysed by glycine hydroxymethyltransferase: DU484_02015, DU484_15990.
  L-Serine + Glyoxylate <=> Hydroxypyruvate + Glycine (R00588, EC 2.6.1.45). Catalysed by alanine-glyoxylate transaminase / serine-glyoxylate transaminase / serine-pyruvate transaminase: DU484_08960.
  Glycine => Ammonia. Glycine + Tetrahydrofolate + NAD+ <=> 5,10-Methylenetetrahydrofolate + Ammonia + CO2 + NADH + H+ (R01221, EC 1.4.1.27). Catalysed by glycine cleavage system P protein (glycine dehydrogenase) subunit 1: DU484_02030; glycine cleavage system P protein (glycine dehydrogenase) subunit 2: DU484_02025; dihydrolipoyl dehydrogenase: lpdA (DU484_02010); glycine cleavage system T protein (aminomethyltransferase): DU484_03010, gcvT (DU484_16080), DU484_17770; glycine cleavage system H protein: gcvH (DU484_16075).
  Formate <=> CO2. Formate + NAD+ <=> H+ + CO2 + NADH (R00519, EC 1.17.1.9). Catalysed by formate dehydrogenase major subunit: DU484_15560; formate dehydrogenase iron-sulfur subunit: DU484_15565.
  D-Ribulose 1-phosphate <=> Glycerone phosphate + Glycolaldehyde (R12696, EC 4.1.2.-). Catalysed by ribulose 1-phosphate aldolase: DU484_08230.
  L-Glutamate => L-Glutamine. ATP + L-Glutamate + Ammonia <=> ADP + Orthophosphate + L-Glutamine (R00253, EC 6.3.1.2). Catalysed by glutamine synthetase: glnA (DU484_01655), DU484_02050.
  L-Glutamine + 2-Oxoglutarate => L-Glutamate. 2 L-Glutamate + 2 Oxidized ferredoxin <=> L-Glutamine + 2-Oxoglutarate + 2 Reduced ferredoxin + 2 H+ (R00021, EC 1.4.7.1). Catalysed by glutamate synthase (ferredoxin): DU484_08370.
  D-Glycerate <=> 2-Hydroxy-3-oxopropanoate. D-Glycerate + NAD+ <=> 2-Hydroxy-3-oxopropanoate + NADH + H+ (R01745, EC 1.1.1.60). Catalysed by 2-hydroxy-3-oxopropionate reductase: DU484_17425.
  D-Glycerate <=> 2-Hydroxy-3-oxopropanoate. D-Glycerate + NADP+ <=> 2-Hydroxy-3-oxopropanoate + NADPH + H+ (R01747, EC 1.1.1.60). Catalysed by 2-hydroxy-3-oxopropionate reductase: DU484_17425.
  D-Glycerate => 2-Phospho-D-glycerate. D-Glycerate + ATP <=> 2-Phospho-D-glycerate + ADP (R08572, EC 2.7.1.165). Catalysed by glycerate 2-kinase: DU484_02215, DU484_15235.
  Acetate => Acetyl-CoA. ATP + Acetate + CoA <=> AMP + Diphosphate + Acetyl-CoA (R00235, EC 6.2.1.1). Catalysed by acetyl-CoA synthetase: acs (DU484_09595), DU484_11205.
  N-Formylderivatives => Formate. Formamide + H2O <=> Formate + Ammonia (R00524, EC 3.5.1.49). Catalysed by formamidase: DU484_08850, DU484_08875.
  meso-Tartaric acid <=> 2-Hydroxy-3-oxosuccinate. meso-Tartaric acid + NAD+ <=> 2-Hydroxy-3-oxosuccinate + NADH + H+ (R02545, EC 1.1.1.93). Catalysed by tartrate dehydrogenase/decarboxylase / D-malate dehydrogenase: DU484_00905, DU484_05610.
  (R,R)-Tartaric acid <=> 2-Hydroxy-3-oxosuccinate. (R,R)-Tartaric acid + NAD+ <=> 2-Hydroxy-3-oxosuccinate + NADH + H+ (R06180, EC 1.1.1.93). Catalysed by tartrate dehydrogenase/decarboxylase / D-malate dehydrogenase: DU484_00905, DU484_05610.

## Modules complete in this genome
  Glycine cleavage system (M00621)
